# Hnrnpl
Organism: Rattus norvegicus (translated from human by orthology)
Identifier: F1LQ48
Protein name: Heterogeneous nuclear ribonucleoprotein L

Regulation collected from pathway and interaction resources:
Camk4 (Calcium/calmodulin-dependent protein kinase type IV) activates Hnrnpl [PhosphoSite, SIGNOR, iPTMnet; PMID 22570490]
Fgfr3 acts on Hnrnpl [HPRD, PhosphoPoint, SPIKE; PMID 16169070]
A0A0G2JSI8 regulates transcription of Hnrnpl [HTRIdb; PMID 20610535]
Srsf2 (Serine/arginine-rich splicing factor 2) induces transcription of Hnrnpl [IntAct; PMID 23663783]
Yy1 represses transcription of Hnrnpl [ORegAnno, ReMap, DoRothEA confidence A; PMID 22951020]
Phosphorylation at Ser578 by Camk4 [SIGNOR; PMID 22570490]
Binding partners, no direction known: A6JXI1 [HPRD, SPIKE; PMID 16169070]; Apex1 [BioGRID, HPRD; PMID 11809897]; F8WG62 [HINT, HPRD, IntAct, Lit-BM-17, SPIKE; PMID 10772858, 10809782, 33174841, 35271311, 16713569]; Hmg20b [HPRD, SPIKE; PMID 16169070]; Hnrnpa2b1 [BioGRID, DIP, HINT, HPRD, IntAct; PMID 10441480, 23976881, 35271311]; Hnrnpl [HINT, HPRD, Lit-BM-17; PMID 10772858, 34750379]; LOC100359916 [HINT, HPRD, IntAct, Lit-BM-17, SPIKE; PMID 10772858, 10809782, 33174841, 35271311, 16713569]; Pcbp2 [HINT, HPRD, Lit-BM-17, SPIKE; PMID 10772858, 21623344, 8871564, 16713569]; Pja1 [HPRD, SPIKE; PMID 16169070]; Ptbp1 [HINT, HPRD, Lit-BM-17, SPIKE; PMID 10772858, 35271311, 9563502, 16713569]; Top1 [HINT, SPIKE; PMID 15848144, 35271311, 17145710]